Target: Hnrnph1
Organism: Mus musculus (translated from human by orthology)
Identifier: O35737
Protein name: Heterogeneous nuclear ribonucleoprotein H

Regulation collected from pathway and interaction resources:
Phosphorylation at Ser104 by Mapk1 [PhosphoSite, SIGNOR; PMID 22028470]; Mapk14 [PhosphoSite]; Cdk2 [HPRD, PhosphoSite, phosphoELM]